# External stimuli response > drought > stomatal closure signalling > CAS calcium sensor

Organism: Arabidopsis thaliana
Source: MapMan bin assignment (Mercator4 X4, Ensembl Plants 39)

Genes assigned to this bin (1):
- CaS (calcium sensing receptor)

Identifier: 26.4.1.2
Parent bin: External stimuli response > drought > stomatal closure signalling
